Target: Trarg1
Organism: Rattus norvegicus (translated from human by orthology)
Identifier: Q2MHH0
Protein name: Trafficking regulator of GLUT4 1

Regulation collected from pathway and interaction resources:
- Binding partners, no direction known: Sgpl1 [HINT, HuRI; PMID 33961781]